Cell wall organisation > lignin > monolignol glycosylation and deglycosylation > coniferin beta-glucosidase
Trochodendron aralioides, MapMan bin assignment (PLAZA 5.0)

Identifier: 21.6.3.2
Parent bin: Cell wall organisation > lignin > monolignol glycosylation and deglycosylation

Genes assigned to this bin (4):
- TAR144G0001
- TAR629G0645
- TAR629G0093
- TAR629G0359
